2792979.9 (emmamglass/bacterialvaginosis_interactions): Exchange and demand reactions
Organism: Gardnerella swidsinskii
99 reactions.

Boundary reactions, extracellular, both ways: hexadecanoyl-acp; Co3+; Dethiobiotin; L-alanine-D-glutamate-meso-2,6-diaminoheptanedioate-D-alanine; L-ala-L-leu; 3MOP; Sphinganine 1-phosphate; Selenite; Selenocysteine; Citrate; L-met-L-ala; Catechol; Mg; Ala-Ala; Mn2+; Na+; L-ala-L-gln; Farnesylfarnesylgeraniol; L-Prolinylglycine; 3-Oxalomalate; TPP; fe3; 5-Methyltetrahydrofolate; Oxaloacetate; Acetyl-ACP; Malonyl-CoA; Ca2+; Malonate; Farnesyldiphosphate; Supraene; fructoselysine; Quinolinate; Cl-; 3-Methyl-2-oxobutanoate; dAMP; UDP-N-acetylglucosamine; Tetradecenoyl-CoA; L-ala-L-his; Tetrathionate; K+; FADH2; 6-hydroxymethyl dihydropterin; tetracosanoate; Dihydropteroate; H2O; methymenaquinol 7; H+; Sulfite; L-Alanine; L-Arginine; L-Asparagine; L-Aspartate; L-Cysteine; L-Glutamine; L-Glutamate; Glycine; L-Histidine; L-Isoleucine; L-Leucine; L-Lysine; L-Methionine; L-Phenylalanine; L-Proline; L-Serine; L-Threonine; L-Tryptophan; L-Tyrosine; L-Valine; D-Glucose; Co2+; Fe2+; Galactose; Phosphopantetheine; 4MOP; Dephospho-CoA; Putrescine; N-Acetylputrescine; Succinate; Niacin; 4-Hydroxybutanoate; Pantoate; Prephenate; 2-Hydroxybutyrate; Phenylpropanoate; PACT; LL-2,6-Diaminopimelate; Citrulline; Cadaverine; 5-10-Methylenetetrahydrofolate; 2-Dehydropantoate; N-Acetyl-D-glucosamine1-phosphate; FAD; NH3; Sarcosine; L-Malate; Sulfate; Selenate; O2.
Boundary reactions, cytosol, leaves the system: Biomass.